A KEGG organism pathway
Organism: Ornithodoros turicata (relapsing fever tick) (Eukaryotes > Animals > other Arthropods > Chelicerates)
The steps and any description are KEGG's general ones. This genome's genes are matched to them by orthology.
Only part of this genome's gene assignments is listed here.

## Reactions
  Tetrahydrobiopterin => 4a-Hydroxytetrahydrobiopterin. L-Phenylalanine + Tetrahydrobiopterin + Oxygen <=> L-Tyrosine + 4a-Hydroxytetrahydrobiopterin (R07211, EC 1.14.16.1). Catalysed by phenylalanine-4-hydroxylase: 135400930.

Name of this pathway: Folate biosynthesis - Ornithodoros turicata (relapsing fever tick)
KEGG pathway oti00790
Class: Metabolism > Metabolism of cofactors and vitamins
